Bostr.20129s0425 targets
Boechera stricta, PlantRegMap

Method: promoter motif matches that lie in conserved elements or pass the FunTFBS conservation filter

Targets with a functional binding site (FunTFBS) (100):
Bostr.10273s0424, Bostr.18473s0189, Bostr.20129s0469, Bostr.7200s0073, Bostr.7867s1115, Bostr.7867s1558, Bostr.3148s0166, Bostr.4824s0061, Bostr.8705s0007, Bostr.7867s0888, Bostr.20129s0372, Bostr.18473s0092, Bostr.20505s0034, Bostr.8819s0092, Bostr.19424s0157, Bostr.0697s0140, Bostr.20129s0135, Bostr.18351s0241, Bostr.3288s0124, Bostr.23794s0603, Bostr.13158s0218, Bostr.20903s0022, Bostr.7128s0023, Bostr.22252s0330, Bostr.10199s0113,
Bostr.13129s0391, Bostr.0568s0219, Bostr.7305s0054, Bostr.20903s0101, Bostr.3148s0057, Bostr.25570s0016, Bostr.23794s0742, Bostr.26833s0979, Bostr.12659s0380, Bostr.26959s0031, Bostr.13158s0217, Bostr.19424s0825, Bostr.3640s0079, Bostr.8169s0006, Bostr.19424s1136, Bostr.29344s0015, Bostr.7867s1286, Bostr.13671s0177, Bostr.3148s0267, Bostr.0568s0083, Bostr.25993s0128, Bostr.0124s0012, Bostr.10273s0189, Bostr.20055s0094, Bostr.2021s0109,
Bostr.20055s0093, Bostr.18473s0146, Bostr.7867s1508, Bostr.26527s0195, Bostr.19424s0127, Bostr.7867s0712, Bostr.13671s0257, Bostr.19424s0483, Bostr.26527s0375, Bostr.10199s0030, Bostr.10058s0038, Bostr.19424s0197, Bostr.7200s0129, Bostr.13671s0238, Bostr.3877s0005, Bostr.27991s0160, Bostr.0556s0177, Bostr.23794s0471, Bostr.25542s0230, Bostr.0556s0691, Bostr.15697s0240, Bostr.22252s0187, Bostr.7867s1347, Bostr.25463s0253, Bostr.26959s0083,
Bostr.15774s0161, Bostr.23794s0121, Bostr.29514s0020, Bostr.13158s0213, Bostr.2618s0025, Bostr.10040s0231, Bostr.27895s0135, Bostr.20129s0471, Bostr.0556s0553, Bostr.28243s0044, Bostr.2128s0164, Bostr.26675s0020, Bostr.10273s0381, Bostr.19424s0286, Bostr.13175s0052, Bostr.13129s0443, Bostr.23794s0517, Bostr.3148s0128, Bostr.29344s0014, Bostr.26833s0747, Bostr.20903s0119, Bostr.21942s0005, Bostr.2618s0024, Bostr.26675s0391, Bostr.20903s0001

Targets with a motif in a conserved element (228):
Bostr.7128s0637, Bostr.11793s0014, Bostr.30275s0486, Bostr.2902s0357, Bostr.11793s0015, Bostr.13175s0002, Bostr.2128s0096, Bostr.2128s0133, Bostr.24513s0159, Bostr.25219s0529, Bostr.7199s0002, Bostr.15697s0104, Bostr.13083s0053, Bostr.25993s0131, Bostr.8169s0017, Bostr.7867s0800, Bostr.15654s0012, Bostr.7867s1079, Bostr.10040s0234, Bostr.20129s0113, Bostr.13129s0088, Bostr.26675s0117, Bostr.10199s0130, Bostr.20129s0316, Bostr.20903s0047,
Bostr.25993s0065, Bostr.29246s0011, Bostr.8819s0145, Bostr.7128s0503, Bostr.26675s0053, Bostr.10040s0035, Bostr.12659s0213, Bostr.13158s0129, Bostr.19424s0553, Bostr.7867s1349, Bostr.13671s0422, Bostr.25542s0169, Bostr.10273s0344, Bostr.25542s0011, Bostr.26833s0385, Bostr.28625s0105, Bostr.1040s0066, Bostr.29827s0109, Bostr.25993s0089, Bostr.10689s0028, Bostr.7867s0378, Bostr.3053s0017, Bostr.10199s0022, Bostr.27895s0070, Bostr.7867s0150,
Bostr.6251s0042, Bostr.1460s0143, Bostr.13129s0433, Bostr.27991s0112, Bostr.26527s0161, Bostr.26833s0465, Bostr.1460s0021, Bostr.2902s0274, Bostr.23794s0639, Bostr.19046s0012, Bostr.17364s0002, Bostr.20129s0068, Bostr.7867s1189, Bostr.9345s0045, Bostr.10040s0237, Bostr.13129s0292, Bostr.30275s0473, Bostr.30275s0288, Bostr.13671s0160, Bostr.23794s0351, Bostr.15697s0307, Bostr.28625s0233, Bostr.1040s0009, Bostr.1460s0144, Bostr.26326s0002,
Bostr.28625s0147, Bostr.30275s0178, Bostr.2128s0100, Bostr.9345s0044, Bostr.7867s1124, Bostr.13158s0215, Bostr.26833s0298, Bostr.2128s0128, Bostr.23794s0257, Bostr.26675s0021, Bostr.29223s0094, Bostr.10040s0257, Bostr.13671s0318, Bostr.22157s0129, Bostr.25219s0397, Bostr.3288s0011, Bostr.0697s0064, Bostr.26675s0188, Bostr.20129s0434, Bostr.30275s0177, Bostr.19424s1140, Bostr.25219s0276, Bostr.3053s0010, Bostr.11568s0016, Bostr.10689s0027,
Bostr.11793s0026, Bostr.7867s0649, Bostr.0697s0126, Bostr.10199s0025, Bostr.5342s0018, Bostr.26675s0056, Bostr.13158s0279, Bostr.23794s0621, Bostr.13671s0151, Bostr.7128s0271, Bostr.5763s0074, Bostr.19424s0844, Bostr.25993s0125, Bostr.1460s0111, Bostr.5224s0015, Bostr.25993s0419, Bostr.10199s0029, Bostr.0568s0414, Bostr.19424s0256, Bostr.24513s0085, Bostr.13129s0222, Bostr.26527s0155, Bostr.2983s0192, Bostr.18351s0234, Bostr.1460s0028,
Bostr.0556s0276, Bostr.25993s0390, Bostr.2618s0029, Bostr.25542s0168, Bostr.27991s0045, Bostr.6864s0156, Bostr.2902s0024, Bostr.3288s0017, Bostr.2570s0050, Bostr.2902s0135, Bostr.2021s0105, Bostr.0556s0361, Bostr.13175s0059, Bostr.29827s0201, Bostr.0124s0156, Bostr.13553s0003, Bostr.18473s0068, Bostr.29223s0053, Bostr.6251s0159, Bostr.1460s0029, Bostr.19424s0300, Bostr.10273s0415, Bostr.27991s0162, Bostr.25993s0285, Bostr.19424s1105,
Bostr.19424s0523, Bostr.23794s0469, Bostr.2021s0117, Bostr.12659s0413, Bostr.13129s0265, Bostr.12302s0137, Bostr.20129s0128, Bostr.26959s0340, Bostr.5224s0014, Bostr.14419s0066, Bostr.5342s0021, Bostr.13671s0317, Bostr.25219s0175, Bostr.26959s0123, Bostr.26833s0352, Bostr.4824s0006, Bostr.2128s0125, Bostr.18351s0303, Bostr.7128s0475, Bostr.19424s0991, Bostr.3148s0178, Bostr.26833s0777, Bostr.25993s0585, Bostr.16335s0070, Bostr.19424s0990,
Bostr.1684s0001, Bostr.12659s0261, Bostr.0568s0565, Bostr.25993s0059, Bostr.5325s0124, Bostr.26959s0132, Bostr.25993s0176, Bostr.13671s0290, Bostr.26675s0016, Bostr.7867s0768, Bostr.26959s0048, Bostr.20129s0072, Bostr.26833s0137, Bostr.19424s0995, Bostr.19424s0793, Bostr.26833s0236, Bostr.25219s0346, Bostr.2128s0127, Bostr.19046s0002, Bostr.6251s0135, Bostr.19424s0008, Bostr.16335s0031, Bostr.2983s0115, Bostr.13671s0352, Bostr.2618s0028,
Bostr.3288s0073, Bostr.12659s0227, Bostr.16335s0032, Bostr.12659s0330, Bostr.26527s0018, Bostr.25993s0284, Bostr.13671s0050, Bostr.26833s0464, Bostr.19424s0923, Bostr.26833s0081, Bostr.20505s0076, Bostr.20129s0234, Bostr.25219s0405, Bostr.26833s0297, Bostr.10273s0261, Bostr.20505s0167, Bostr.30057s0100, Bostr.26833s0842, Bostr.8819s0088, Bostr.3640s0095, Bostr.2570s0023, Bostr.10273s0130, Bostr.19046s0029, Bostr.28243s0008, Bostr.23794s0541,
Bostr.0568s0084, Bostr.29827s0239, Bostr.26959s0225
